Steroid hormone biosynthesis in Cellulomonas septica
Subsystem of 285080.3 (emmamglass/ProbioticsAndWomensHealth), a genome-scale metabolic model of Cellulomonas septica. It holds 13 reactions and 3 genes.
The model file names no subsystems; reactions are grouped by the subsystem or pathway that their identifiers have in BiGG, VMH, KEGG or MetaCyc, so a group may be only a fragment of its pathway.
The model names genes by KEGG entries, such as hne:HNE_1461. These are probably homologs, not this organism's own genes.

1. 11-Deoxycortisol delta5-delat4-isomerase, EC 1.1.1.145, 5.3.3.1
   Cortodoxone + NADH + H+ ⇌ 17alpha,21-Dihydroxypregnenolone + NAD  (cytosol)
   Genes: hne:HNE_1461

2. 3Beta-Hydroxyandrost-5-En-17-One:Nad+ 3-Oxidoreductase/Delta5-Delta-4 Isomerase, EC 1.1.1.145, 5.3.3.1
   DHA + NAD ⇌ Androstenedione + NADH + H+  (cytosol)
   Genes: hne:HNE_1461

3. Testosterone delta5-delat4-isomerase, EC 1.1.1.145, 5.3.3.1
   Testosterone + NADH + H+ ⇌ Androstenediol + NAD  (cytosol)
   Genes: hne:HNE_1461

4. 16alpha-Hydroxyandrost-4-ene-3,17-dione delta5-delat4-isomerase, EC 1.1.1.145, 5.3.3.1
   4-Androsten-16alpha-ol-3,17-dione + NADH + H+ ⇌ 16alpha-Hydroxydehydroepiandrosterone + NAD  (cytosol)
   Genes: hne:HNE_1461

5. Pregnenolone:NAD+ 3-oxidoreductase, EC 1.1.1.145, 5.3.3.1
   Pregnenolone + NAD ⇌ Progesterone + NADH + H+  (cytosol)
   Genes: hne:HNE_1461

6. Cortisol delta5-delat4-isomerase, EC 1.1.1.145, 5.3.3.1
   Cortisol + NADH + H+ ⇌ 11beta,17alpha,21-Trihydroxypregnenolone + NAD  (cytosol)
   Genes: hne:HNE_1461

7. 21-Hydroxypregnenolone:NAD+ 3-oxidoreductase, EC 1.1.1.145, 5.3.3.1
   21-Hydroxypregnenolone + NAD ⇌ DOC + NADH + H+  (cytosol)
   Genes: hne:HNE_1461

8. 17alpha-Hydroxypregnenolone:NAD+ 3-oxidoreductase, EC 1.1.1.145, 5.3.3.1
   17alpha-Hydroxypregnenolone + NAD ⇌ 17alpha-Hydroxyprogesterone + NADH + H+  (cytosol)
   Genes: hne:HNE_1461

9. Estrone 3-sulfate sulfohydrolase, EC 3.1.6.1, 3.1.6.2
   Estrone 3-sulfate + H2O → Estrone + Sulfate + H+  (cytosol)
   Genes: vir:X953_15095

10. Cortol:NAD+ oxidoreductase, EC 1.1.1.53
   Cortol + NAD ⇌ Urocortisol + NADH + H+  (cytosol)
   Genes: celh:GXP71_02745

11. Cortolone:NAD+ oxidoreductase, EC 1.1.1.53
   Cortolone + NAD ⇌ Urocortisone + NADH + H+  (cytosol)
   Genes: celh:GXP71_02745

12. 3Alpha,20Alpha,21-Trihydroxy-5Beta-Pregnane-11-One:Nad+ Oxidoreductase, EC 1.1.1.53
   3alpha,20alpha,21-Trihydroxy-5beta-pregnane-11-one + NAD ⇌ 5beta-Pregnane-3alpha,21-diol-11,20-dione + NADH + H+  (cytosol)
   Genes: celh:GXP71_02745

13. Pregnanediol:NAD+ oxidoreductase, EC 1.1.1.53
   Diol + NAD ⇌ 3alpha-Hydroxy-5beta-pregnane-20-one + NADH + H+  (cytosol)
   Genes: celh:GXP71_02745